Organism: Vibrio maritimus. Proteins placed by automatic annotation (unreviewed entries).

Sub-pathway: GMP from guanine
Step 1 of 1: hypoxanthine phosphoribosyltransferase (EC 2.4.2.8); xanthine phosphoribosyltransferase (EC 2.4.2.22). Genes: gpt (JCM19235_3964, A0A090S6P0)
  IMP + diphosphate = hypoxanthine + 5-phospho-alpha-D-ribose 1-diphosphate [RHEA:17973]
  GMP + diphosphate = guanine + 5-phospho-alpha-D-ribose 1-diphosphate [RHEA:25424]
  XMP + diphosphate = xanthine + 5-phospho-alpha-D-ribose 1-diphosphate [RHEA:10800]

Not placed at a step:
Member: inosine kinase (EC 2.7.1.73). Genes: gsk (JCM19235_6685, A0A090SF60)
  inosine + ATP = IMP + ADP + H(+) [RHEA:21140]
  guanosine + ATP = GMP + ADP + H(+) [RHEA:27710]
Member: inosine kinase (EC 2.7.1.73). Genes: gsk (JCM19235_1810, A0A090S685)
  guanosine + ATP = GMP + ADP + H(+) [RHEA:27710]
  inosine + ATP = IMP + ADP + H(+) [RHEA:21140]
Other members. Genes: gpt (JCM19240_6518, A0A090SZK0)

Pathway: GMP biosynthesis via salvage pathway (purine metabolism) in Vibrio maritimus.
